Sulfur metabolism - Halorubrum sp. PV6
KEGG pathway halp00920
Organism: Halorubrum sp. PV6 (Prokaryotes > Archaea > Methanobacteriota > Halorubrum)
Derived from the reference map by orthology, which does not show that the pathway is active here.
Class: Metabolism > Energy metabolism

Sulfur is an essential element for life and the metabolism of organic sulfur compounds plays an important role in the global sulfur cycle. Sulfur occurs in various oxidation states ranging from +6 in sulfate to -2 in sulfide (H2S). Sulfate reduction can occur in both an energy consuming assimilatory pathway and an energy producing dissimilatory pathway. The assimilatory pathway, which is found in a wide range of organisms, produces reduced sulfur compounds for the biosynthesis of S-containing amino acids and does not lead to direct excretion of sulfide. In the dissimilatory pathway, which is restricted to obligatory anaerobic bacterial and archaeal lineages, sulfate (or sulfur) is the terminal electron acceptor of the respiratory chain producing large quantities of inorganic sulfide. Both pathways start from the activation of sulfate by reaction with ATP to form adenylyl sulfate (APS). In the assimilatory pathway APS is converted to 3'-phosphoadenylyl sulfate (PAPS) and then reduced to sulfite, and sulfite is further reduced to sulfide by the assimilatory sulfite reductase. In the dissimilatory pathway APS is directly reduced to sulfite, and sulfite is further reduced to sulfide by the dissimilatory sulfite reductase. The capacity for oxidation of sulfur is quite widespread among bacteria and archaea, comprising phototrophs and chemolithoautotrophs. The SOX (sulfur-oxidation) system is a well-known sulfur oxidation pathway and is found in both photosynthetic and non-photosynthetic sulfur-oxidizing bacteria. Green sulfur bacteria and purple sulfur bacteria carry out anoxygenic photosynthesis with reduced sulfur compounds such as sulfide and elemental sulfur, as well as thiosulfate (in some species with the SOX system), as the electron donor for photoautotrophic growth. In some chemolithoautotrophic sulfur oxidizers (such as Thiobacillus denitrificans), it has been suggested that dissimilatory sulfur reduction enzymes operate in the reverse direction, forming a sulfur oxidation pathway from sulfite to APS and then to sulfate.

[Reactions]
3'-Phosphoadenylyl sulfate => Sulfite. Thioredoxin + 3'-Phosphoadenylyl sulfate <=> Thioredoxin disulfide + Sulfite + Adenosine 3',5'-bisphosphate (R02021, EC 1.8.4.8). Catalysed by phosphoadenosine phosphosulfate reductase: DOS48_04900.
O-Acetyl-L-serine + Hydrogen sulfide => L-Cysteine. O-Acetyl-L-serine + Hydrogen sulfide <=> L-Cysteine + Acetate (R00897, EC 2.5.1.47). Catalysed by cysteine synthase: DOS48_06485.
Thiosulfate => Tetrathionate. 2 Thiosulfate + Decylubiquinone <=> Tetrathionate + Decylubiquinol (R07177, EC 1.8.5.2). Catalysed by thiosulfate dehydrogenase (quinone) large subunit: DOS48_03975, DOS48_07130, DOS48_05550.
Hydrogen sulfide => Polysulfide. n Hydrogen sulfide + n Quinone <=> Polysulfide + n Hydroquinone (R10152, EC 1.8.5.4). Catalysed by sulfide:quinone oxidoreductase: DOS48_12230, DOS48_10775.
Thiosulfate => Sulfite. Thiosulfate + Cyanide ion <=> Sulfite + Thiocyanate (R01931, EC 2.8.1.1). Catalysed by thiosulfate/3-mercaptopyruvate sulfurtransferase: DOS48_08330, DOS48_10810.
L-Homoserine => O-Succinyl-L-homoserine. Succinyl-CoA + L-Homoserine <=> CoA + O-Succinyl-L-homoserine (R01777, EC 2.3.1.46). Catalysed by homoserine O-acetyltransferase/O-succinyltransferase: metX (DOS48_12890).

[Other genes on the map]
DOS48_10365: ABC transporter substrate-binding protein [K15553]
DOS48_10360: ABC transporter permease [K15554]
DOS48_10355: nitrate ABC transporter ATP-binding protein [K15555; EC 7.6.2.14]

[Compounds on the reference map, across all species]
Acetate; Succinate; 3'-Phosphoadenylyl sulfate; Adenosine 3',5'-bisphosphate; Sulfate; L-Serine; Acetaldehyde; Sulfur; Sulfite; L-Cysteine; L-Homocysteine; Adenylyl sulfate; Taurine; L-Homoserine; Hydrogen sulfide; Thiosulfate; Methanethiol; Dimethyl sulfide; O-Acetyl-L-serine; O-Succinyl-L-homoserine; Trithionate; Tetrathionate; 2-(Methylthio)ethanesulfonate; S,S-Dimethyl-beta-propiothetin; 3-(Methylthio)propanoate; Dimethyl sulfone; Dimethyl sulfoxide; Methanesulfonic acid; Alkanesulfonate; S-Sulfanylglutathione; Polysulfide; 3-(Methylthio)propanoyl-CoA; 3-(Methylthio)acryloyl-CoA; Protein-trisulfide

[Related pathways]
Glycine, serine and threonine metabolism; Cysteine and methionine metabolism; Methane metabolism; Other carbon fixation pathways
